A KEGG organism pathway
Organism: Maridesulfovibrio hydrothermalis (Prokaryotes > Bacteria > Thermodesulfobacteriota > Maridesulfovibrio)
Derived from the reference map by orthology, which does not show that the pathway is active here.
Only part of this genome's gene assignments is listed here.

## Reactions
  L-Aspartate => 4-Phospho-L-aspartate. ATP + L-Aspartate <=> ADP + 4-Phospho-L-aspartate (R00480, EC 2.7.2.4). Catalysed by aspartate kinase: lysC (DESAM_22259).
  Sulfate => Adenylyl sulfate. ATP + Sulfate <=> Diphosphate + Adenylyl sulfate (R00529, EC 2.7.7.4). Catalysed by sulfate adenylyltransferase: sat (DESAM_20547).
  Pyruvate + L-Aspartate 4-semialdehyde => (2S,4S)-4-Hydroxy-2,3,4,5-tetrahydrodipicolinate. L-Aspartate 4-semialdehyde + Pyruvate <=> (2S,4S)-4-Hydroxy-2,3,4,5-tetrahydrodipicolinate + H2O (R10147, EC 4.3.3.7). Catalysed by 4-hydroxy-tetrahydrodipicolinate synthase: dapA (DESAM_21999).
  (2S,4S)-4-Hydroxy-2,3,4,5-tetrahydrodipicolinate => 2,3,4,5-Tetrahydrodipicolinate. 2,3,4,5-Tetrahydrodipicolinate + NAD+ + H2O <=> (2S,4S)-4-Hydroxy-2,3,4,5-tetrahydrodipicolinate + NADH + H+ (R04198, EC 1.17.1.8). Catalysed by 4-hydroxy-tetrahydrodipicolinate reductase: dapB (DESAM_22340).
  (2S,4S)-4-Hydroxy-2,3,4,5-tetrahydrodipicolinate => 2,3,4,5-Tetrahydrodipicolinate. 2,3,4,5-Tetrahydrodipicolinate + NADP+ + H2O <=> (2S,4S)-4-Hydroxy-2,3,4,5-tetrahydrodipicolinate + NADPH + H+ (R04199, EC 1.17.1.8). Catalysed by 4-hydroxy-tetrahydrodipicolinate reductase: dapB.
  (S)-4-Hydroxymandelate => 4-Hydroxyphenylglyoxylate. (S)-4-Hydroxymandelate + Oxygen <=> 4-Hydroxyphenylglyoxylate + Hydrogen peroxide (R06633, EC 1.1.3.46). Catalysed by 4-hydroxymandelate oxidase: DESAM_22812.

## Other genes on the map
  asd (DESAM_21936): aspartate-semialdehyde dehydrogenase [K00133; EC 1.2.1.11]

This pathway is Monobactam biosynthesis - Maridesulfovibrio hydrothermalis.
KEGG pathway dhy00261
Class: Metabolism > Biosynthesis of other secondary metabolites
